Organism: Halanaerobium hydrogeniformans. Proteins placed by automatic annotation (unreviewed entries).

Member: glucuronate isomerase (EC 5.3.1.12). Genes: Halsa_0912 (E4RPZ1)
  D-glucuronate = D-fructuronate [RHEA:13049]
Member: mannonate dehydratase (EC 4.2.1.8). Genes: uxuA (Halsa_2367, E4RL90), uxuA (Halsa_0905, E4RPY4)
  D-mannonate = 2-dehydro-3-deoxy-D-gluconate + H2O [RHEA:20097]

Pathway: pentose and glucuronate interconversion (carbohydrate metabolism) in Halanaerobium hydrogeniformans.
